Aminoacyl-tRNA biosynthesis - Corynebacterium confusum
KEGG pathway ccou00970
Organism: Corynebacterium confusum (Prokaryotes > Bacteria > Actinomycetota > Corynebacterium)
Genes are placed on KEGG's reference pathway by orthology. The organism may not use every step.
Class: Genetic Information Processing > Translation

Reactions
- L-Tyrosine => L-Tyrosyl-tRNA(Tyr). ATP + L-Tyrosine + tRNA(Tyr) <=> AMP + Diphosphate + L-Tyrosyl-tRNA(Tyr) (R02918, EC 6.1.1.1). Catalysed by tyrosyl-tRNA synthetase: tyrS (CCONF_05665).
- L-Alanine => L-Alanyl-tRNA. ATP + L-Alanine + tRNA(Ala) <=> AMP + Diphosphate + L-Alanyl-tRNA (R03038, EC 6.1.1.7). Catalysed by alanyl-tRNA synthetase: alaS (CCONF_06530).
- L-Arginine => L-Arginyl-tRNA(Arg). ATP + L-Arginine + tRNA(Arg) <=> AMP + Diphosphate + L-Arginyl-tRNA(Arg) (R03646, EC 6.1.1.19). Catalysed by arginyl-tRNA synthetase: argS (CCONF_04875).
- L-Asparaginyl-tRNA(Asn) => L-Aspartyl-tRNA(Asn). L-Asparaginyl-tRNA(Asn) + L-Glutamate + Orthophosphate + ADP <=> L-Aspartyl-tRNA(Asn) + L-Glutamine + ATP + H2O (R04212, EC 6.3.5.6). Catalysed by aspartyl-tRNA(Asn)/glutamyl-tRNA(Gln) amidotransferase subunit B: gatB (CCONF_05220); aspartyl-tRNA(Asn)/glutamyl-tRNA(Gln) amidotransferase subunit C: gatC (CCONF_05175).
- L-Cysteine => L-Cysteinyl-tRNA(Cys). ATP + L-Cysteine + tRNA(Cys) <=> AMP + Diphosphate + L-Cysteinyl-tRNA(Cys) (R03650, EC 6.1.1.16). Catalysed by cysteinyl-tRNA synthetase: cysS (CCONF_09845).
- Glutaminyl-tRNA => L-Glutamyl-tRNA(Gln). Glutaminyl-tRNA + L-Glutamate + Orthophosphate + ADP <=> L-Glutamyl-tRNA(Gln) + L-Glutamine + ATP + H2O (R03905, EC 6.3.5.7). Catalysed by aspartyl-tRNA(Asn)/glutamyl-tRNA(Gln) amidotransferase subunit B: gatB; aspartyl-tRNA(Asn)/glutamyl-tRNA(Gln) amidotransferase subunit C: gatC.
- Glycine => Glycyl-tRNA(Gly). ATP + Glycine + tRNA(Gly) <=> AMP + Diphosphate + Glycyl-tRNA(Gly) (R03654, EC 6.1.1.14). Catalysed by glycyl-tRNA synthetase: glyQS (CCONF_08595).
- L-Histidine => L-Histidyl-tRNA(His). ATP + L-Histidine + tRNA(His) <=> AMP + Diphosphate + L-Histidyl-tRNA(His) (R03655, EC 6.1.1.21). Catalysed by histidyl-tRNA synthetase: hisS (CCONF_06590).
- L-Isoleucine => L-Isoleucyl-tRNA(Ile). ATP + L-Isoleucine + tRNA(Ile) <=> AMP + Diphosphate + L-Isoleucyl-tRNA(Ile) (R03656, EC 6.1.1.5). Catalysed by isoleucyl-tRNA synthetase: ileS (CCONF_07790).
- L-Leucine => L-Leucyl-tRNA. ATP + L-Leucine + tRNA(Leu) <=> AMP + Diphosphate + L-Leucyl-tRNA (R03657, EC 6.1.1.4). Catalysed by leucyl-tRNA synthetase: leuS (CCONF_11225).
- L-Lysine => L-Lysyl-tRNA. ATP + L-Lysine + tRNA(Lys) <=> AMP + Diphosphate + L-Lysyl-tRNA (R03658, EC 6.1.1.6). Catalysed by lysyl-tRNA synthetase, class II: lysU (CCONF_09940).
- L-Methionine => L-Methionyl-tRNA. ATP + L-Methionine + tRNA(Met) <=> AMP + Diphosphate + L-Methionyl-tRNA (R03659, EC 6.1.1.10). Catalysed by methionyl-tRNA synthetase: metG (CCONF_03935).
- L-Methionyl-tRNA + 10-Formyltetrahydrofolate <=> Tetrahydrofolate + N-Formylmethionyl-tRNA (R03940, EC 2.1.2.9). Catalysed by methionyl-tRNA formyltransferase: fmt (CCONF_06390), arnA (CCONF_00310).
- L-Phenylalanine => L-Phenylalanyl-tRNA(Phe). ATP + L-Phenylalanine + tRNA(Phe) <=> AMP + Diphosphate + L-Phenylalanyl-tRNA(Phe) (R03660, EC 6.1.1.20). Catalysed by phenylalanyl-tRNA synthetase alpha chain: pheS (CCONF_05600); phenylalanyl-tRNA synthetase beta chain: pheT (CCONF_05605).
- L-Proline => L-Prolyl-tRNA(Pro). ATP + L-Proline + tRNA(Pro) <=> AMP + Diphosphate + L-Prolyl-tRNA(Pro) (R03661, EC 6.1.1.15). Catalysed by prolyl-tRNA synthetase: proS (CCONF_07230).
- L-Serine => L-Seryl-tRNA(Ser). ATP + L-Serine + tRNA(Ser) <=> AMP + Diphosphate + L-Seryl-tRNA(Ser) (R03662, EC 6.1.1.11). Catalysed by seryl-tRNA synthetase: serS (CCONF_10850).
- L-Threonine => L-Threonyl-tRNA(Thr). ATP + L-Threonine + tRNA(Thr) <=> AMP + Diphosphate + L-Threonyl-tRNA(Thr) (R03663, EC 6.1.1.3). Catalysed by threonyl-tRNA synthetase: thrS (CCONF_06715).
- L-Tryptophan => L-Tryptophanyl-tRNA(Trp). ATP + L-Tryptophan + tRNA(Trp) <=> AMP + Diphosphate + L-Tryptophanyl-tRNA(Trp) (R03664, EC 6.1.1.2). Catalysed by tryptophanyl-tRNA synthetase: trpS (CCONF_02645).
- L-Valine => L-Valyl-tRNA(Val). ATP + L-Valine + tRNA(Val) <=> AMP + Diphosphate + L-Valyl-tRNA(Val) (R03665, EC 6.1.1.9). Catalysed by valyl-tRNA synthetase: valS (CCONF_09005).
- L-Aspartate => L-Aspartyl-tRNA(Asp). tRNA(Asp) + L-Aspartate + ATP <=> L-Aspartyl-tRNA(Asp) + Diphosphate + AMP (R05577, EC 6.1.1.12). Catalysed by aspartyl-tRNA synthetase: aspS (CCONF_06545).
- L-Glutamate => L-Glutamyl-tRNA(Glu). tRNA(Glu) + L-Glutamate + ATP <=> L-Glutamyl-tRNA(Glu) + Diphosphate + AMP (R05578, EC 6.1.1.17). Catalysed by glutamyl-tRNA synthetase: gltX2 (CCONF_05375), gltX1 (CCONF_00840).
- L-Serine => L-Seryl-tRNA(Sec). ATP + L-Serine + tRNA(Sec) <=> AMP + Diphosphate + L-Seryl-tRNA(Sec) (R08218, EC 6.1.1.11). Catalysed by seryl-tRNA synthetase: serS.
- L-Seryl-tRNA(Sec) => L-Selenocysteinyl-tRNA(Sec). L-Seryl-tRNA(Sec) + Selenophosphoric acid <=> L-Selenocysteinyl-tRNA(Sec) + Orthophosphate (R08219, EC 2.9.1.1). Catalysed by L-seryl-tRNA(Ser) seleniumtransferase: selA (CCONF_04525).
